NAD(+) biosynthesis in Musicola paradisiaca Ech703

Class: Cofactor biosynthesis. Proteins placed by automatic annotation (unreviewed entries).

Sub-pathway: iminoaspartate from L-aspartate (oxidase route)
Step 1 of 1: L-aspartate oxidase (EC 1.4.3.16). Genes: Dd703_2792 (C6CB41)
  L-aspartate + O2 = iminosuccinate + H2O2 [RHEA:25876]

Sub-pathway: nicotinate D-ribonucleotide from nicotinate
Step 1 of 1: nicotinate phosphoribosyltransferase (EC 6.3.4.21). Genes: pncB (Dd703_1639, C6C3U1)
  5-phospho-alpha-D-ribose 1-diphosphate + nicotinate + ATP + H2O = nicotinate beta-D-ribonucleotide + ADP + phosphate + diphosphate [RHEA:36163]

Sub-pathway: deamido-NAD(+) from nicotinate D-ribonucleotide
Step 1 of 1: nicotinate-nucleotide adenylyltransferase (EC 2.7.7.18). Genes: nadD (Dd703_1095, C6CC89)
  nicotinate beta-D-ribonucleotide + ATP + H(+) = deamido-NAD(+) + diphosphate [RHEA:22860]

Sub-pathway: NAD(+) from deamido-NAD(+) (ammonia route)
Step 1 of 1: NAD(+) synthase (EC 6.3.1.5). Genes: nadE (Dd703_2044, C6C6T9)
  deamido-NAD(+) + NH4(+) + ATP = AMP + diphosphate + NAD(+) + H(+) [RHEA:21188]

Sub-pathway: quinolinate from iminoaspartate
Step 1 of 1: quinolinate synthase (EC 2.5.1.72). Genes: nadA (Dd703_1161, C6CCF4)
  iminosuccinate + dihydroxyacetone phosphate = quinolinate + phosphate + 2 H2O + H(+) [RHEA:25888]

Not placed at a step:
Other members. Genes: Dd703_0667 (C6C9M7)
